Flp/Tad pili in Exiguobacterium sibiricum 255-15

Genome GCF_000019905.1 (Bacilli); 1 of 12 orthologous groups present.

- TadD, Flp/Tad pilus assembly pilotin TadD, contains TPR repeats (COG5010): EXIG_RS12265 (WP_012371273.1, 494 aa)
Not found in this genome: CpaA (COG4960), CpaB (COG3745), CpaC (COG4964), CpaE (COG4963), CpaF (COG4962), Flp (COG3847), RcpB (COG6008), TadB (COG4965), TadC (COG2064), TadE (COG4961), TadF (COG6007)
